Phenylalanine, tyrosine and tryptophan biosynthesis - Pengzhenrongella sicca
KEGG pathway psic00400
Organism: Pengzhenrongella sicca (Prokaryotes > Bacteria > Actinomycetota > Pengzhenrongella)
Derived from the reference map by orthology, which does not show that the pathway is active here.
Class: Metabolism > Amino acid metabolism

[Shikimate pathway, phosphoenolpyruvate + erythrose-4P => chorismate (module M00022, partly present)]
1. Phosphoenolpyruvate + D-Erythrose 4-phosphate => 2-Dehydro-3-deoxy-D-arabino-heptonate 7-phosphate. Phosphoenolpyruvate + D-Erythrose 4-phosphate + H2O <=> 2-Dehydro-3-deoxy-D-arabino-heptonate 7-phosphate + Orthophosphate (R01826, EC 2.5.1.54). Catalysed by 3-deoxy-7-phosphoheptulonate synthase: J4E96_13340.
2. 2-Dehydro-3-deoxy-D-arabino-heptonate 7-phosphate => 3-Dehydroquinate. 2-Dehydro-3-deoxy-D-arabino-heptonate 7-phosphate <=> 3-Dehydroquinate + Orthophosphate (R03083, EC 4.2.3.4). Catalysed by 3-dehydroquinate synthase: J4E96_10210.
3. 3-Dehydroquinate <=> 3-Dehydroshikimate. 3-Dehydroquinate <=> 3-Dehydroshikimate + H2O (R03084, EC 4.2.1.10). Catalysed by 3-dehydroquinate dehydratase II: J4E96_10215.
4. 3-Dehydroshikimate <=> Shikimate. Reaction R02413. No gene is listed for this step.
5. Shikimate => Shikimate 3-phosphate. ATP + Shikimate <=> ADP + Shikimate 3-phosphate (R02412, EC 2.7.1.71). Catalysed by shikimate kinase: J4E96_10205.
6. Shikimate 3-phosphate <=> 5-O-(1-Carboxyvinyl)-3-phosphoshikimate. Phosphoenolpyruvate + Shikimate 3-phosphate <=> Orthophosphate + 5-O-(1-Carboxyvinyl)-3-phosphoshikimate (R03460, EC 2.5.1.19). Catalysed by 3-phosphoshikimate 1-carboxyvinyltransferase: aroA (J4E96_04640).
7. 5-O-(1-Carboxyvinyl)-3-phosphoshikimate => Chorismate. 5-O-(1-Carboxyvinyl)-3-phosphoshikimate <=> Chorismate + Orthophosphate (R01714, EC 4.2.3.5). Catalysed by chorismate synthase: aroC (J4E96_11385).

[Tryptophan biosynthesis, chorismate => tryptophan (module M00023, partly present)]
1. Chorismate => Anthranilate. Chorismate + Ammonia <=> Anthranilate + Pyruvate + H2O (R00985, EC 4.1.3.27). Catalysed by anthranilate synthase component I: J4E96_07565. Alternatively: Chorismate + L-Glutamine <=> Anthranilate + Pyruvate + L-Glutamate (R00986, EC 4.1.3.27). Catalysed by anthranilate synthase component I: J4E96_07565.
2. Anthranilate <=> N-(5-Phospho-D-ribosyl)anthranilate. N-(5-Phospho-D-ribosyl)anthranilate + Diphosphate <=> Anthranilate + 5-Phospho-alpha-D-ribose 1-diphosphate (R01073, EC 2.4.2.18). Catalysed by anthranilate phosphoribosyltransferase: trpD (J4E96_13425).
3. N-(5-Phospho-D-ribosyl)anthranilate <=> 1-(2-Carboxyphenylamino)-1-deoxy-D-ribulose 5-phosphate (R03509, EC 5.3.1.24). Catalysed by phosphoribosyl isomerase A: priA (J4E96_06890).
4. 1-(2-Carboxyphenylamino)-1-deoxy-D-ribulose 5-phosphate <=> Indoleglycerol phosphate. 1-(2-Carboxyphenylamino)-1-deoxy-D-ribulose 5-phosphate <=> Indoleglycerol phosphate + CO2 + H2O (R03508, EC 4.1.1.48). Catalysed by indole-3-glycerol phosphate synthase: trpC (J4E96_07590).
5. Indoleglycerol phosphate <=> L-Tryptophan. L-Serine + Indoleglycerol phosphate <=> L-Tryptophan + D-Glyceraldehyde 3-phosphate + H2O (R02722, EC 4.2.1.20). Catalysed by tryptophan synthase alpha chain: J4E96_07600; tryptophan synthase beta chain: trpB (J4E96_07595).

[Phenylalanine biosynthesis, chorismate => phenylpyruvate => phenylalanine (module M00024, partly present)]
1. Chorismate <=> Prephenate (R01715, EC 5.4.99.5). Catalysed by chorismate mutase: J4E96_05725.
2. Prephenate => Phenylpyruvate. Prephenate <=> Phenylpyruvate + H2O + CO2 (R01373, EC 4.2.1.51). Catalysed by prephenate dehydratase: pheA (J4E96_00500).
3. Phenylpyruvate <=> L-Phenylalanine. L-Phenylalanine + 2-Oxoglutarate <=> Phenylpyruvate + L-Glutamate (R00694, EC 2.6.1.1, 2.6.1.9). Catalysed by aspartate aminotransferase: J4E96_17645; histidinol-phosphate aminotransferase: J4E96_06870, hisC (J4E96_19665).

[Tyrosine biosynthesis, chorismate => HPP => tyrosine (module M00025, partly present)]
1. Chorismate <=> Prephenate. Reaction R01715 (J4E96_05725), as in step 1 of module M00024.
2. Prephenate <=> 3-(4-Hydroxyphenyl)pyruvate. Prephenate + NAD+ <=> 3-(4-Hydroxyphenyl)pyruvate + CO2 + NADH + H+ (R01728, EC 1.3.1.12). Catalysed by prephenate dehydrogenase: J4E96_09615.
3. 3-(4-Hydroxyphenyl)pyruvate <=> L-Tyrosine. L-Tyrosine + 2-Oxoglutarate <=> 3-(4-Hydroxyphenyl)pyruvate + L-Glutamate (R00734, EC 2.6.1.1, 2.6.1.9). Catalysed by aspartate aminotransferase: J4E96_17645; histidinol-phosphate aminotransferase: J4E96_06870, hisC.

[Further reactions]
* L-Arogenate => L-Phenylalanine. L-Arogenate <=> L-Phenylalanine + H2O + CO2 (R00691, EC 4.2.1.51). Catalysed by prephenate dehydratase: pheA.
* Indoleglycerol phosphate <=> Indole. Indoleglycerol phosphate <=> Indole + D-Glyceraldehyde 3-phosphate (R02340, EC 4.2.1.20). Catalysed by tryptophan synthase alpha chain: J4E96_07600; tryptophan synthase beta chain: trpB.
* Indole => L-Tryptophan. L-Serine + Indole <=> L-Tryptophan + H2O (R00674, EC 4.2.1.20). Catalysed by tryptophan synthase alpha chain: J4E96_07600; tryptophan synthase beta chain: trpB.
* 6-Deoxy-5-ketofructose 1-phosphate + L-Aspartate 4-semialdehyde => 2-Amino-3,7-dideoxy-D-threo-hept-6-ulosonic acid. L-Aspartate 4-semialdehyde + 6-Deoxy-5-ketofructose 1-phosphate <=> 2-Amino-3,7-dideoxy-D-threo-hept-6-ulosonic acid + Hydroxypyruvaldehyde phosphate (R08568, EC 2.2.1.10). Catalysed by fructose-bisphosphate aldolase / 2-amino-3,7-dideoxy-D-threo-hept-6-ulosonate synthase: J4E96_11100.
